One subsystem of 2650158.4 (emmamglass/ProbioticsAndWomensHealth), a genome-scale metabolic model of Bacteroides luhongzhouii: 5 reactions and 14 genes.
The model file names no subsystems; reactions are grouped by the subsystem or pathway that their identifiers have in BiGG, VMH, KEGG or MetaCyc, so a group may be only a fragment of its pathway.
Identifiers like boa:Bovatus_01455 are KEGG genes, often of other species, which seem to stand in for this genome's matching genes.

- 6 Cytochrome c3+ + 2 H2O + NH3 ⇌ Nitrite + 6 Cytochrome c2+ + 7 H+ in the cytosol. ammonia:ferricytochrome-c oxidoreductase (EC 1.7.2.2), encoded by boa:Bovatus_01455 or boa:Bovatus_01454 or dak:DaAHT2_0048 or bxy:BXY_44300 or patr:EV46_09010 or apor:DDU33_10715.
- Ethylnitronate + O2 + H+ + FMNH2 ⇌ H2O + FMN + Acetaldehyde + Nitrite in the cytosol. ethylnitronate:oxygen 2-oxidoreductase (nitrite-forming) (EC 1.13.12.16), encoded by bxy:BXY_17690.
- Carbamate + ATP ⇌ ADP + Carbamoylphosphate in the cytosol. ATP:carbamate phosphotransferase (EC 2.7.2.2), encoded by bcae:A4V03_10140 or boa:Bovatus_01191 or haxi:HAALTHF_04080n or boa:Bovatus_03980.
- N2 + 16 H2O + 16 ATP + 8 Reducedferredoxin ⇌ 16 ADP + 16 Phosphate + 2 NH3 + 6 H+ + 8 Oxidizedferredoxin + H2 in the cytosol. reduced ferredoxin:dinitrogen oxidoreductase (ATP-hydrolysing) (EC 1.18.6.1), encoded by cki:Calkr_1798.
- Hydroxylamine + NADH + 2 H+ → H2O + NAD + NH3 in the cytosol. Hydroxylamine Reductase (Nadh) (EC 1.7.1.10, 1.7.99.1), encoded by bxy:BXY_02430 or mew:MSWAN_2151.

Subsystem: Nitrogen metabolism